GMP biosynthesis in Butyricimonas faecalis

Class: Purine metabolism. Proteins placed by automatic annotation (unreviewed entries).

Sub-pathway: GMP from XMP (L-Gln route)
Step 1 of 1: GMP synthase (glutamine-hydrolyzing) (EC 6.3.5.2). Genes: guaA (D8S85_02520, A0A3Q9ILD0)
  XMP + L-glutamine + ATP + H2O = GMP + L-glutamate + AMP + diphosphate + 2 H(+) [RHEA:11680]
